MapMan bin: Coenzyme metabolism > iron-sulfur cluster assembly machinery > cytosolic CIA system > transfer phase
Species: Secale cereale
Database: MapMan bin assignment (PLAZA 5.0)
Identifier: 7.11.3.2
Parent bin: Coenzyme metabolism > iron-sulfur cluster assembly machinery > cytosolic CIA system
Child terms with annotated genes: Coenzyme metabolism > iron-sulfur cluster assembly machinery > cytosolic CIA system > transfer phase > carrier protein (CIA2/AE7) (1); Coenzyme metabolism > iron-sulfur cluster assembly machinery > cytosolic CIA system > transfer phase > assembly factor (MMS19) (1); Coenzyme metabolism > iron-sulfur cluster assembly machinery > cytosolic CIA system > transfer phase > assembly factor (NAR1) (3)

Coenzyme metabolism > iron-sulfur cluster assembly machinery > cytosolic CIA system > transfer phase > carrier protein (CIA2/AE7) (1):
- GWHGASIY028555

Coenzyme metabolism > iron-sulfur cluster assembly machinery > cytosolic CIA system > transfer phase > assembly factor (MMS19) (1):
- GWHGASIY005759

Coenzyme metabolism > iron-sulfur cluster assembly machinery > cytosolic CIA system > transfer phase > assembly factor (NAR1) (3):
GWHGASIY042533, GWHGASIY028189, GWHGASIY028192
